One subsystem of AGORA2 Anaerotruncus colihominis ERR1022453, a genome-scale metabolic model of Anaerotruncus colihominis ERR1022453, version 2.01: 14 reactions and 19 genes.

- L-aspartate + ATP -> 4-Phospho-L-aspartate + ADP in the cytosol. aspartate kinase, irreversible, encoded by ERR1022453.contigs.RAST.CDS.1996 or ERR1022453.contigs.RAST.CDS.4069.
- L-Aspartate 4-semialdehyde + NADP+ + phosphate <-> 4-Phospho-L-aspartate + H+ + NADPH in the cytosol. aspartate-semialdehyde dehydrogenase (EC 1.2.1.11), encoded by ERR1022453.contigs.RAST.CDS.1992.
- Choline sulfate + H2O -> Choline + H+ + sulfate in the cytosol. Choline sulfate sulfohydrolase (EC 3.1.6.6), encoded by ERR1022453.contigs.RAST.CDS.4187.
- Dihydrolipolprotein + NAD+ -> H+ + Lipoylprotein + NADH in the cytosol. glycine-cleavage complex (EC 1.8.1.4), encoded by ERR1022453.contigs.RAST.CDS.3127.
- L-serine + 5,6,7,8-Tetrahydrofolate <-> Glycine + H2O + 5,10-Methylenetetrahydrofolate in the cytosol. Glycine Hydroxymethyltransferase, Reversible (EC 2.1.2.1), encoded by ERR1022453.contigs.RAST.CDS.3944.
- L-threonine <-> Acetaldehyde + Glycine in the cytosol. Threonine Aldolase (EC 4.1.2.5), encoded by ERR1022453.contigs.RAST.CDS.4281.
- L-homoserine + NAD+ <-> L-Aspartate 4-semialdehyde + H+ + NADH in the cytosol. homoserine dehydrogenase (NADH) (EC 1.1.1.3), encoded by ERR1022453.contigs.RAST.CDS.4071.
- L-homoserine + NADP+ <-> L-Aspartate 4-semialdehyde + H+ + NADPH in the cytosol. homoserine dehydrogenase (NADPH) (EC 1.1.1.3), encoded by ERR1022453.contigs.RAST.CDS.4071.
- ATP + L-homoserine -> ADP + H+ + O-phosphonato-L-homoserine(2-) in the cytosol. homoserine kinase (EC 2.7.1.39), encoded by ERR1022453.contigs.RAST.CDS.4070.
- H2O + O-phosphonato-L-homoserine(2-) -> phosphate + L-threonine in the cytosol. Threonine Synthase (EC 4.2.3.1), encoded by ERR1022453.contigs.RAST.CDS.910.
- L-threonine -> 2-Oxobutanoate + Ammonium in the cytosol. L-Threonine Deaminase (EC 4.3.1.19), encoded by ERR1022453.contigs.RAST.CDS.54.
- 3-Phospho-D-glycerate + NAD+ <-> 3-phosphonatooxypyruvate(3-) + H+ + NADH in the cytosol. 3-Phospho-D-glycerateNAD+ 2-oxidoreductase (EC 1.1.1.95), encoded by ERR1022453.contigs.RAST.CDS.1522 or ERR1022453.contigs.RAST.CDS.3355 or ERR1022453.contigs.RAST.CDS.1253 or ERR1022453.contigs.RAST.CDS.2598 or ERR1022453.contigs.RAST.CDS.562 or ERR1022453.contigs.RAST.CDS.4065.
- 3-phosphonatooxypyruvate(3-) + L-glutamate -> 2-Oxoglutarate + O-Phospho-L-serine in the cytosol. Phosphoserine Transaminase (EC 2.6.1.52), encoded by ERR1022453.contigs.RAST.CDS.2597.
- D-serine -> Ammonium + Pyruvate in the cytosol. d_Serine deaminase (EC 4.3.1.18), encoded by ERR1022453.contigs.RAST.CDS.3232.

Subsystem: Glycine, serine, alanine, and threonine metabolism